# Cytoskeleton organisation > plastid movement > accessory motility factor (KAC)

Organism: Solanum lycopersicum
Source: MapMan bin assignment (PLAZA 5.0)

Genes assigned to this bin (1):
- Solyc11g010560.3

Identifier: 20.5.2
Parent bin: Cytoskeleton organisation > plastid movement
